Pathway: Lysine biosynthesis - Pseudomonas cimarronensis MAC6
KEGG pathway pcim00300
Organism: Pseudomonas cimarronensis MAC6 (Prokaryotes > Bacteria > other Gammaproteobacteria > Pseudomonadales)
Projected from a reference pathway through KEGG orthologs, so not all of it need apply to this organism.
Only part of this genome's gene assignments is listed here.
Class: Metabolism > Amino acid metabolism

Lysine biosynthesis, succinyl-DAP pathway, aspartate => lysine (module M00016, complete in this genome)
1. L-Aspartate => 4-Phospho-L-aspartate. Reaction R00480.
2. 4-Phospho-L-aspartate => L-Aspartate 4-semialdehyde. L-Aspartate 4-semialdehyde + Orthophosphate + NADP+ <=> 4-Phospho-L-aspartate + NADPH + H+ (R02291, EC 1.2.1.11). Catalysed by aspartate-semialdehyde dehydrogenase: asd (ACOCLD_15505).
3. L-Aspartate 4-semialdehyde => (2S,4S)-4-Hydroxy-2,3,4,5-tetrahydrodipicolinate. Reaction R10147.
4. (2S,4S)-4-Hydroxy-2,3,4,5-tetrahydrodipicolinate => 2,3,4,5-Tetrahydrodipicolinate. 2,3,4,5-Tetrahydrodipicolinate + NAD+ + H2O <=> (2S,4S)-4-Hydroxy-2,3,4,5-tetrahydrodipicolinate + NADH + H+ (R04198, EC 1.17.1.8). Catalysed by 4-hydroxy-tetrahydrodipicolinate reductase: dapB (ACOCLD_17815). Alternatively: 2,3,4,5-Tetrahydrodipicolinate + NADP+ + H2O <=> (2S,4S)-4-Hydroxy-2,3,4,5-tetrahydrodipicolinate + NADPH + H+ (R04199, EC 1.17.1.8). Catalysed by 4-hydroxy-tetrahydrodipicolinate reductase: dapB.
5. 2,3,4,5-Tetrahydrodipicolinate => N-Succinyl-2-L-amino-6-oxoheptanedioate. Succinyl-CoA + 2,3,4,5-Tetrahydrodipicolinate + H2O <=> CoA + N-Succinyl-2-L-amino-6-oxoheptanedioate (R04365, EC 2.3.1.117). Catalysed by 2,3,4,5-tetrahydropyridine-2,6-dicarboxylate N-succinyltransferase: dapD (ACOCLD_08575).
6. N-Succinyl-2-L-amino-6-oxoheptanedioate <=> N-Succinyl-LL-2,6-diaminoheptanedioate. Reaction R04475.
7. N-Succinyl-LL-2,6-diaminoheptanedioate => LL-2,6-Diaminoheptanedioate. Reaction R02734.
8. LL-2,6-Diaminoheptanedioate <=> meso-2,6-Diaminoheptanedioate (R02735, EC 5.1.1.7). Catalysed by diaminopimelate epimerase: dapF (ACOCLD_01805).
9. meso-2,6-Diaminoheptanedioate => L-Lysine. Reaction R00451.

Modules complete in this genome
  Lysine biosynthesis, succinyl-DAP pathway, aspartate => lysine (M00016)
